Pectobacterium carotovorum M8a

Carbohydrate-active enzymes of this genome, by CAZy family (locus or protein name [GenBank protein]).
Taxonomy ID: 554
Lineage: cellular organisms; Bacteria; Pseudomonadati; Pseudomonadota; Gammaproteobacteria; Enterobacterales; Pectobacteriaceae; Pectobacterium
Glycoside Hydrolases (GH) in 55 proteins; GlycosylTransferases (GT) in 33 proteins; Polysaccharide Lyases (PL) in 17 proteins; Carbohydrate Esterases (CE) in 6 proteins; Carbohydrate-Binding Modules (CBM) in 11 proteins

GH1
  ACI516_11005 [XKP98807.1]
  ACI516_12410 [XKP99068.1]
  ACI516_03930 [XKQ02770.1]
  ACI516_00060 [XKQ00767.1]
  ACI516_12165 [XKQ02845.1]
  ACI516_17610 [XKP99997.1]
  ACI516_06825 [XKQ02010.1]
  ACI516_06720 [XKQ01989.1]
  ACI516_02925 [XKQ01290.1]
  ACI516_00160 [XKQ00787.1]
  ACI516_07365 [XKQ02113.1]
GH2
  ACI516_06895 [XKQ02023.1]
GH3
  ACI516_12655 (NagZ) [XKP99113.1]
  ACI516_07985 (BglX) [XKQ02228.1]
GH4
  ACI516_15425 [XKP99622.1]
GH5+CBM3
  ACI516_11845 [XKP98965.1]
GH8
  ACI516_00355 (BcsZ) [XKQ00822.1]
GH12
  ACI516_07765 [XKQ02188.1]
GH13
  ACI516_14300 (TreC) [XKQ02866.1]
GH23
  ACI516_08040 [XKQ02239.1]
  ACI516_18545 (SltY) [XKQ00174.1]
  ACI516_04550 (MltC) [XKQ01590.1]
  ACI516_15590 (MltF) [XKP99654.1]
GH23+CBM50+CBM50
  ACI516_16045 (MltD) [XKP99732.1]
GH24
  ACI516_03140 [XKQ01330.1]
  ACI516_09330 [XKQ02473.1]
  ACI516_13560 [XKP99280.1]
GH28
  ACI516_17140 [XKP99911.1]
  ACI516_14820 [XKP99508.1]
  ACI516_05090 [XKQ01687.1]
  ACI516_05585 [XKQ01780.1]
GH31
  ACI516_11895 [XKP98975.1]
GH32
  ACI516_01960 [XKQ01108.1]
GH33
  ACI516_17875 [XKQ00049.1]
GH36
  ACI516_03415 [XKQ01378.1]
GH42
  ACI516_15140 [XKP99566.1]
GH43
  ACI516_18020 [XKQ02907.1]
GH43+CBM91
  ACI516_18270 [XKQ00122.1]
GH53
  ACI516_15135 [XKP99565.1]
GH53+CBM13
  ACI516_03905 [XKQ01468.1]
GH73
  ACI516_13205 (FlgJ) [XKP99215.1]
GH77
  ACI516_19720 (MalQ) [XKQ00391.1]
GH102
  ACI516_04705 (MltA) [XKQ01614.1]
GH103
  ACI516_13990 [XKP99357.1]
  ACI516_05030 (MltB) [XKQ01675.1]
GH105
  ACI516_17175 [XKP99916.1]
  ACI516_17795 [XKQ00034.1]
GH186
  ACI516_12830 [XKQ02852.1]
GHnc
  ACI516_13085 [XKP99192.1]
  ACI516_07575 [XKQ02151.1]
  ACI516_13080 [XKP99191.1]
GT2
  ACI516_12825 (MdoH) [XKP99145.1]
  ACI516_14955 (ArnC) [XKP99530.1]
  ACI516_06655 (fragment) [XKQ01976.1]
  ACI516_00365 (BcsA) [XKQ00824.1]
  ACI516_20615 [XKQ00557.1]
  ACI516_06660 [XKQ01977.1]
GT4
  ACI516_20565 [XKQ00547.1]
  ACI516_20635 [XKQ00559.1]
GT5
  ACI516_19755 (GlgA) [XKQ00398.1]
GT8
  ACI516_20570 (WaaO) [XKQ00548.1]
GT9
  ACI516_20560 (RfaQ) [XKQ00546.1]
  ACI516_20550 (RfaC) [XKQ00544.1]
  ACI516_20545 (RfaF) [XKQ00543.1]
GT19
  ACI516_04905 (LpxB) [XKQ01653.1]
GT26
  ACI516_20070 (WecG) [XKQ00455.1]
GT28
  ACI516_18130 (MurG) [XKQ00095.1]
GT30
  ACI516_20625 (WaaA) [XKQ00558.1]
GT32
  ACI516_20620 [XKQ02926.1]
GT35
  ACI516_19750 (GlgP) [XKQ00397.1]
  ACI516_19725 (MalP) [XKQ00392.1]
GT41
  ACI516_13100 [XKP99195.1]
GT51
  ACI516_19530 (MrcA) [XKQ00353.1]
  ACI516_01725 (MtgA) [XKQ01063.1]
  ACI516_15895 (MrcB) [XKP99707.1]
GT56
  ACI516_20080 [XKQ00457.1]
GT81
  ACI516_10670 [XKQ02724.1]
GT83
  ACI516_14940 (ArnT) [XKP99527.1]
GT84+GH189+GH94
  ACI516_13360 [XKP99244.1]
GT119
  ACI516_05970 (MrdB) [XKQ01851.1]
  ACI516_18135 (FtsW) [XKQ00096.1]
GT120
  ACI516_20075 (WzyE) [XKQ00456.1]
GT121
  ACI516_20555 [XKQ00545.1]
GT130
  ACI516_06650 [XKQ01975.1]
PL1
  ACI516_06940 [XKQ02031.1]
  ACI516_19375 (PelA) [XKQ00325.1]
  ACI516_19380 (PelB) [XKQ00326.1]
  ACI516_19385 (PelC) [XKQ00327.1]
  ACI516_14825 [XKP99509.1]
  ACI516_19390 (PelZ) [XKQ00328.1]
PL2
  ACI516_09935 (PelW) [XKQ02584.1]
  ACI516_11160 [XKP98834.1]
PL3
  ACI516_05085 (PelI) [XKQ01686.1]
  ACI516_11190 [XKP98840.1]
PL4
  ACI516_03690 [XKQ01431.1]
PL9
  ACI516_09020 (PelN) [XKQ02414.1]
  ACI516_21545 (PelX) [XKQ00724.1]
PL11
  ACI516_17970 [XKQ00066.1]
PL22
  ACI516_09810 (OgL) [XKQ02562.1]
PL26
  ACI516_00780 [XKQ00897.1]
PL38
  ACI516_01730 [XKQ01064.1]
CE4
  ACI516_03570 (PuuE) [XKQ01408.1]
CE8
  ACI516_20915 (PemB) [XKQ00610.1]
  ACI516_15560 (PemA) [XKP99648.1]
CE9
  ACI516_06110 (NagA) [XKQ02791.1]
CE11
  ACI516_18100 (LpxC) [XKQ02908.1]
CE12
  ACI516_15555 (PaeY) [XKP99647.1]
CBM32
  ACI516_03285 [XKQ01357.1]
CBM48+GH13
  ACI516_19765 (GlgX) [XKQ00400.1]
  ACI516_19770 (GlgB) [XKQ00401.1]
CBM50
  ACI516_09560 (MepM) [XKQ02513.1]
  ACI516_17015 (NlpD) [XKP99890.1]
CBM50+CBM50
  ACI516_18725 (AmiB) [XKQ00208.1]
CBM63
  ACI516_10800 [XKQ02749.1]